Organism: Arabidopsis thaliana
Source: MapMan bin assignment (Mercator4 X4, Ensembl Plants 39)

Genes assigned to this bin (1):
- CHR5 (chromatin remodeling 5)

MapMan bin: Chromatin organisation > chromatin remodeling complexes > ATPase core components > Snf2-like group > Chd1 chromatin remodeling factor
Identifier: 12.4.1.1.2
Parent bin: Chromatin organisation > chromatin remodeling complexes > ATPase core components > Snf2-like group
